Organism: Calamus simplicifolius
Source: MapMan bin assignment (PLAZA 5.0)

Genes assigned to this bin (1):
- CALSI_Maker00001385

MapMan bin: Redox homeostasis > glutathione-based redox regulation > glutathione degradation > deaminated-glutathione amidase
Identifier: 10.3.2.3
Parent bin: Redox homeostasis > glutathione-based redox regulation > glutathione degradation
